A KEGG organism pathway
Organism: Streptomyces camelliae (Prokaryotes > Bacteria > Actinomycetota > Streptomyces)
The steps and any description are KEGG's general ones. This genome's genes are matched to them by orthology.

Genes:
  dnaK (O1G22_07985): molecular chaperone DnaK [K04043]
  dnaK (O1G22_18900): molecular chaperone DnaK [K04043]
  dnaK (O1G22_19685): molecular chaperone DnaK [K04043]
  groL (O1G22_16735): (GenBank) chaperonin GroEL [K04077; EC 5.6.1.7]
  groL (O1G22_23160): (GenBank) chaperonin GroEL [K04077; EC 5.6.1.7]
  O1G22_12680: HSP90 family protein [K04079]

Name of this pathway: Integrated stress response (ISR) signaling pathway - Streptomyces camelliae
KEGG pathway scaj04156
Class: Cellular Processes > Cell growth and death
